Organism: Vibrio viridaestus. Proteins placed by automatic annotation (unreviewed entries).

Member: dTDP-4-dehydrorhamnose reductase (EC 1.1.1.133). Genes: rfbD (EES38_17820, A0A3N9TCF8)
  dTDP-beta-L-rhamnose + NADP(+) = dTDP-4-dehydro-beta-L-rhamnose + NADPH + H(+) [RHEA:21796]

Pathway: LPS O-antigen biosynthesis (bacterial outer membrane biogenesis) in Vibrio viridaestus.
